A KEGG organism pathway
Organism: Micromonospora cathayae (Prokaryotes > Bacteria > Actinomycetota > Micromonospora)
The steps and any description are KEGG's general ones. This genome's genes are matched to them by orthology.
Only part of this genome's gene assignments is listed here.

Reaction sequence 1 (genes listed for only part of it):
1) L-Glutamate => L-Glutamyl 5-phosphate. ATP + L-Glutamate <=> ADP + L-Glutamyl 5-phosphate (R00239, EC 2.7.2.11). Catalysed by glutamate 5-kinase: proB (PVK37_02875).
2) L-Glutamyl 5-phosphate => L-Glutamate 5-semialdehyde. Reaction R03313.
3) L-Glutamate 5-semialdehyde <=> (S)-1-Pyrroline-5-carboxylate. L-Glutamate 5-semialdehyde <=> (S)-1-Pyrroline-5-carboxylate + H2O (R03314). Non-enzymatic.
4) (S)-1-Pyrroline-5-carboxylate <=> L-Proline. L-Proline + NADP+ <=> (S)-1-Pyrroline-5-carboxylate + NADPH + H+ (R01251, EC 1.5.1.2). Catalysed by pyrroline-5-carboxylate reductase: proC (PVK37_28810).

Further reactions:
- Agmatine => Putrescine. Agmatine + H2O <=> Putrescine + Urea (R01157, EC 3.5.3.11). Catalysed by agmatinase: speB (PVK37_11415).
- N4-Acetylaminobutanal => 4-Acetamidobutanoate. N4-Acetylaminobutanal + NAD+ + H2O <=> 4-Acetamidobutanoate + NADH + H+ (R05050, EC 1.2.1.3). Catalysed by aldehyde dehydrogenase (NAD+): PVK37_10540.
- (S)-1-Pyrroline-5-carboxylate <=> L-Proline. L-Proline + NAD+ <=> (S)-1-Pyrroline-5-carboxylate + NADH + H+ (R01248, EC 1.5.1.2). Catalysed by pyrroline-5-carboxylate reductase: proC.
- L-Glutamate 5-semialdehyde => L-Glutamate. L-Glutamate 5-semialdehyde + NADP+ + H2O <=> L-Glutamate + NADPH + H+ (R13148, EC 1.2.1.88). Catalysed by 1-pyrroline-5-carboxylate dehydrogenase: pruA (PVK37_11650).
- L-Arginine => L-Ornithine. L-Arginine + H2O <=> L-Ornithine + Urea (R00551, EC 3.5.3.1). Catalysed by arginase: PVK37_18280.
- 4-Aminobutyraldehyde => 4-Aminobutanoate. 4-Aminobutyraldehyde + NADP+ + H2O <=> 4-Aminobutanoate + NADPH + H+ (R01986, EC 1.2.1.3). Catalysed by aldehyde dehydrogenase (NAD+): PVK37_10540.
- 4-Aminobutyraldehyde => 4-Aminobutanoate. 4-Aminobutyraldehyde + NAD+ + H2O <=> 4-Aminobutanoate + NADH + H+ (R02549, EC 1.2.1.3). Catalysed by aldehyde dehydrogenase (NAD+): PVK37_10540.
- L-Glutamate 5-semialdehyde => L-Glutamate. L-Glutamate 5-semialdehyde + NAD+ + H2O <=> L-Glutamate + NADH + H+ (R00245, EC 1.2.1.88). Catalysed by 1-pyrroline-5-carboxylate dehydrogenase: pruA.
- (S)-1-Pyrroline-5-carboxylate => L-Glutamate. (S)-1-Pyrroline-5-carboxylate + NAD+ + 2 H2O <=> L-Glutamate + NADH + H+ (R00707, EC 1.2.1.88). Catalysed by 1-pyrroline-5-carboxylate dehydrogenase: pruA.
- L-1-Pyrroline-3-hydroxy-5-carboxylate => Hydroxyproline. Hydroxyproline + NAD+ <=> L-1-Pyrroline-3-hydroxy-5-carboxylate + NADH + H+ (R03291, EC 1.5.1.2). Catalysed by pyrroline-5-carboxylate reductase: proC.
- L-1-Pyrroline-3-hydroxy-5-carboxylate => Hydroxyproline. Hydroxyproline + NADP+ <=> L-1-Pyrroline-3-hydroxy-5-carboxylate + NADPH + H+ (R03293, EC 1.5.1.2). Catalysed by pyrroline-5-carboxylate reductase: proC.
- L-4-Hydroxyglutamate semialdehyde => L-erythro-4-Hydroxyglutamate. L-erythro-4-Hydroxyglutamate + NADH + H+ <=> L-4-Hydroxyglutamate semialdehyde + NAD+ + H2O (R05051, EC 1.2.1.88). Catalysed by 1-pyrroline-5-carboxylate dehydrogenase: pruA.
- L-1-Pyrroline-3-hydroxy-5-carboxylate => L-erythro-4-Hydroxyglutamate. L-1-Pyrroline-3-hydroxy-5-carboxylate + NAD+ + 2 H2O <=> L-erythro-4-Hydroxyglutamate + NADH + H+ (R04444, EC 1.2.1.88). Catalysed by 1-pyrroline-5-carboxylate dehydrogenase: pruA.
- L-1-Pyrroline-3-hydroxy-5-carboxylate => L-erythro-4-Hydroxyglutamate. L-1-Pyrroline-3-hydroxy-5-carboxylate + NADP+ + 2 H2O <=> L-erythro-4-Hydroxyglutamate + NADPH + H+ (R04445, EC 1.2.1.88). Catalysed by 1-pyrroline-5-carboxylate dehydrogenase: pruA.

The pathway described above: Arginine and proline metabolism - Micromonospora cathayae
KEGG pathway mcay00330
Class: Metabolism > Amino acid metabolism

Modules complete in this genome:
- Proline biosynthesis, glutamate => proline (M00015)
- Proline metabolism (M00972)
